# Propanoate metabolism - Enterococcus devriesei
KEGG pathway ede00640
Organism: Enterococcus devriesei (Prokaryotes > Bacteria > Bacilli > Enterococcus)
Projected from a reference pathway through KEGG orthologs, so not all of it need apply to this organism.
Only part of this genome's gene assignments is listed here.
Class: Metabolism > Carbohydrate metabolism

Reactions:
- Oxaloacetate + Propanoyl-CoA <=> 2-Methylcitrate. 2-Methylcitrate + CoA <=> Propanoyl-CoA + Oxaloacetate + H2O (R00931, EC 2.3.3.5). Catalysed by 2-methylcitrate synthase: AAEO79_07860.
- (Z)-But-2-ene-1,2,3-tricarboxylate <=> (2S,3R)-3-Hydroxybutane-1,2,3-tricarboxylate. (2S,3R)-3-Hydroxybutane-1,2,3-tricarboxylate <=> (Z)-But-2-ene-1,2,3-tricarboxylate + H2O (R04425, EC 4.2.1.99). Catalysed by aconitate hydratase A / 2-methylisocitrate dehydratase: acnA (AAEO79_07865).
- Propanoyl phosphate <=> Propanoyl-CoA. Propanoyl-CoA + Orthophosphate <=> Propanoyl phosphate + CoA (R00921, EC 2.3.1.8). Catalysed by phosphate acetyltransferase: pta (AAEO79_04145).
- 2-Oxobutanoate <=> Propanoyl-CoA. 2-Oxobutanoate + CoA <=> Propanoyl-CoA + Formate (R06987, EC 2.3.1.54). Catalysed by formate C-acetyltransferase: pflB (AAEO79_02005), pflB (AAEO79_05440), pflB (AAEO79_09415).
- Enzyme N6-(dihydrolipoyl)lysine => Enzyme N6-(lipoyl)lysine. Enzyme N6-(dihydrolipoyl)lysine + NAD+ <=> Enzyme N6-(lipoyl)lysine + NADH + H+ (R07618, EC 1.8.1.4). Catalysed by dihydrolipoyl dehydrogenase: lpdA (AAEO79_00335), lpdA (AAEO79_07065).
- Propanoate <=> Propanoyl phosphate. ATP + Propanoate <=> ADP + Propanoyl phosphate (R01353, EC 2.7.2.1). Catalysed by acetate kinase: AAEO79_03690.
- Acetyl-CoA => Malonyl-CoA. ATP + Acetyl-CoA + HCO3- <=> ADP + Orthophosphate + Malonyl-CoA (R00742, EC 6.4.1.2). Catalysed by acetyl-CoA carboxylase, biotin carboxylase subunit: AAEO79_08590; acetyl-CoA carboxylase carboxyl transferase subunit alpha: AAEO79_08580; acetyl-CoA carboxylase carboxyl transferase subunit beta: accD (AAEO79_08585); acetyl-CoA carboxylase biotin carboxyl carrier protein: accB (AAEO79_08600).
- 2-Hydroxybutanoic acid <=> 2-Oxobutanoate. 2-Hydroxybutanoic acid + NAD+ <=> 2-Oxobutanoate + NADH + H+ (R01000, EC 1.1.1.27). Catalysed by L-lactate dehydrogenase: AAEO79_04100, AAEO79_09420, AAEO79_11665.
- Hydroxyacetone => Propane-1,2-diol. Propane-1,2-diol + NAD+ <=> Hydroxyacetone + NADH + H+ (R10717, EC 1.1.1.6). Catalysed by glycerol dehydrogenase: AAEO79_01510, AAEO79_07535, AAEO79_15485.
- (S)-Lactaldehyde <=> Methylglyoxal. (S)-Lactaldehyde + NADP+ <=> Methylglyoxal + NADPH + H+ (R02260, EC 1.1.1.283). Catalysed by methylglyoxal/glyoxal reductase: AAEO79_04695, AAEO79_12390.
- (S)-Lactaldehyde <=> Methylglyoxal. (S)-Lactaldehyde + NAD+ <=> Methylglyoxal + NADH + H+ (R10715, EC 1.1.1.6). Catalysed by glycerol dehydrogenase: AAEO79_01510, AAEO79_07535, AAEO79_15485.
- Propanal => Propane-1-ol. Propane-1-ol + NAD+ <=> Propanal + NADH + H+ (R02377, EC 1.1.1.202). Catalysed by 1,3-propanediol dehydrogenase: AAEO79_14190.
